DTTP biosynthesis in Novosphingobium sediminis

Class: Pyrimidine metabolism. Proteins placed by automatic annotation (unreviewed entries).

Member: thymidylate synthase (EC 2.1.1.45). Genes: thyA (NSE01_03040, A0A512AFL5)
  dUMP + (6R)-5,10-methylene-5,6,7,8-tetrahydrofolate = 7,8-dihydrofolate + dTMP [RHEA:12104]
